Aromatic amino acid biosynthesis in Anoxybacter fermentans DY22613

Genome GCF_003991135.1 (Clostridia); 11 of 23 orthologous groups present.

- AroGA, 3-deoxy-D-arabino-heptulosonate 7-phosphate (DAHP) synthase (COG2876; EC 2.5.1.54): BBF96_RS00910 (WP_127015405.1, 278 aa), BBF96_RS12855 (WP_127017540.1, 346 aa), BBF96_RS13250 (WP_127017609.1, 360 aa)
- AroB, 3-dehydroquinate synthetase (COG0337; EC 4.2.3.4): BBF96_RS12825 (WP_127017534.1, 361 aa)
- AroQ, 3-dehydroquinate dehydratase (COG0757; EC 4.2.1.10): BBF96_RS09355 (WP_127016900.1, 147 aa)
- AroE, Shikimate 5-dehydrogenase (COG0169; EC 1.1.1.25): BBF96_RS12840 (WP_127017537.1, 285 aa)
- AroK, Shikimate kinase (COG0703; EC 2.7.1.71): BBF96_RS12830 (WP_127017535.1, 179 aa)
- AroA, 5-enolpyruvylshikimate-3-phosphate synthase (COG0128; EC 2.5.1.19): BBF96_RS12865 (WP_127017542.1, 429 aa)
- AroC, Chorismate synthase (COG0082; EC 4.2.3.5): BBF96_RS12835 (WP_127017536.1, 405 aa)
- PheA, Chorismate mutase (COG1605; EC 5.4.99.5): BBF96_RS12845 (WP_164731059.1, 97 aa), BBF96_RS13250 (WP_127017609.1, 360 aa)
- TyrA, Prephenate dehydrogenase (COG0287; EC 1.3.1.12): BBF96_RS12850 (WP_127017539.1, 292 aa)
- TrpE, Anthranilate/para-aminobenzoate synthases component I (COG0147): BBF96_RS07265 (WP_127016525.1, 456 aa)
- PabA, Anthranilate/para-aminobenzoate synthase component II (glutamine amidotransferase) (COG0512): BBF96_RS07270 (WP_127018212.1, 192 aa)
Not found in this genome: AroG1 (COG0722), AroG2 (COG3200), AroD (COG0710), AroK2 (COG1685), AroH (COG4401), PheA2 (COG0077), TrpD (COG0547), TrpF (COG0135), TrpC (COG0134), TrpA (COG0159), TrpB (COG0133), TrpB2 (COG1350)
